# Terpenoid backbone biosynthesis - Marinagarivorans cellulosilyticus
KEGG pathway marq00900
Organism: Marinagarivorans cellulosilyticus (Prokaryotes > Bacteria > other Gammaproteobacteria > Marinagarivorans)
Genes are placed on KEGG's reference pathway by orthology. The organism may not use every step.
Class: Metabolism > Metabolism of terpenoids and polyketides

Terpenoids, also known as isoprenoids, are a large class of natural products consisting of isoprene (C5) units. There are two biosynthetic pathways, the mevalonate pathway and the non-mevalonate pathway or the MEP/DOXP pathway, for the terpenoid building blocks: isopentenyl diphosphate (IPP) and dimethylallyl diphosphate (DMAPP). The action of prenyltransferases then generates higher-order building blocks: geranyl diphosphate (GPP), farsenyl diphosphate (FPP), and geranylgeranyl diphosphate (GGPP), which are the precursors of monoterpenoids (C10), sesquiterpenoids (C15), and diterpenoids (C20), respectively. Condensation of these building blocks gives rise to the precursors of sterols (C30) and carotenoids (C40). The MEP/DOXP pathway is absent in higher animals and fungi, but in green plants the MEP/DOXP and mevalonate pathways co-exist in separate cellular compartments. The MEP/DOXP pathway, operating in the plastids, is responsible for the formation of essential oil monoterpenes and linalyl acetate, some sesquiterpenes, diterpenes, and carotenoids and phytol. The mevalonate pathway, operating in the cytosol, gives rise to triterpenes, sterols, and most sesquiterpenes.

## C5 isoprenoid biosynthesis, non-mevalonate pathway (module M00096, partly present)
1. D-Glyceraldehyde 3-phosphate + Pyruvate <=> 1-Deoxy-D-xylulose 5-phosphate. Pyruvate + D-Glyceraldehyde 3-phosphate <=> 1-Deoxy-D-xylulose 5-phosphate + CO2 (R05636, EC 2.2.1.7). Catalysed by 1-deoxy-D-xylulose-5-phosphate synthase: MARGE09_P2751.
2. 1-Deoxy-D-xylulose 5-phosphate => 2-C-Methyl-D-erythritol 4-phosphate. 2-C-Methyl-D-erythritol 4-phosphate + NADP+ <=> 1-Deoxy-D-xylulose 5-phosphate + NADPH + H+ (R05688, EC 1.1.1.267). Catalysed by 1-deoxy-D-xylulose-5-phosphate reductoisomerase: MARGE09_P1699.
3. 2-C-Methyl-D-erythritol 4-phosphate => 4-(Cytidine 5'-diphospho)-2-C-methyl-D-erythritol. 2-C-Methyl-D-erythritol 4-phosphate + CTP <=> 4-(Cytidine 5'-diphospho)-2-C-methyl-D-erythritol + Diphosphate (R05633, EC 2.7.7.60). Catalysed by 2-C-methyl-D-erythritol 4-phosphate cytidylyltransferase: MARGE09_P3028.
4. 4-(Cytidine 5'-diphospho)-2-C-methyl-D-erythritol => 2-Phospho-4-(cytidine 5'-diphospho)-2-C-methyl-D-erythritol. 4-(Cytidine 5'-diphospho)-2-C-methyl-D-erythritol + ATP <=> 2-Phospho-4-(cytidine 5'-diphospho)-2-C-methyl-D-erythritol + ADP (R05634, EC 2.7.1.148). Catalysed by 4-diphosphocytidyl-2-C-methyl-D-erythritol kinase: MARGE09_P0282.
5. 2-Phospho-4-(cytidine 5'-diphospho)-2-C-methyl-D-erythritol => 2-C-Methyl-D-erythritol 2,4-cyclodiphosphate. 2-Phospho-4-(cytidine 5'-diphospho)-2-C-methyl-D-erythritol <=> 2-C-Methyl-D-erythritol 2,4-cyclodiphosphate + CMP (R05637, EC 4.6.1.12). Catalysed by 2-C-methyl-D-erythritol 2,4-cyclodiphosphate synthase: MARGE09_P3027.
6. 2-C-Methyl-D-erythritol 2,4-cyclodiphosphate => 1-Hydroxy-2-methyl-2-butenyl 4-diphosphate. 2-C-Methyl-D-erythritol 2,4-cyclodiphosphate + 2 Reduced ferredoxin <=> 1-Hydroxy-2-methyl-2-butenyl 4-diphosphate + H2O + 2 Oxidized ferredoxin (R08689, EC 1.17.7.1). Catalysed by (E)-4-hydroxy-3-methylbut-2-enyl-diphosphate synthase: MARGE09_P2288. Alternatively: 1-Hydroxy-2-methyl-2-butenyl 4-diphosphate + H2O + Oxidized flavodoxin <=> 2-C-Methyl-D-erythritol 2,4-cyclodiphosphate + Reduced flavodoxin (R10859, EC 1.17.7.3). Catalysed by (E)-4-hydroxy-3-methylbut-2-enyl-diphosphate synthase: MARGE09_P2288.
7. 1-Hydroxy-2-methyl-2-butenyl 4-diphosphate => Isopentenyl diphosphate. 1-Hydroxy-2-methyl-2-butenyl 4-diphosphate + 2 Reduced ferredoxin + 2 H+ <=> Isopentenyl diphosphate + 2 Oxidized ferredoxin + H2O (R05884, EC 1.17.7.4). Catalysed by 4-hydroxy-3-methylbut-2-en-1-yl diphosphate reductase: MARGE09_P0755.
8. Isopentenyl diphosphate <=> Dimethylallyl diphosphate. Reaction R01123. No gene is listed for this step.

## C10-C20 isoprenoid biosynthesis, bacteria (module M00364, partly present)
1. Dimethylallyl diphosphate + Isopentenyl diphosphate => Geranyl diphosphate. Dimethylallyl diphosphate + Isopentenyl diphosphate <=> Diphosphate + Geranyl diphosphate (R01658, EC 2.5.1.1). Catalysed by geranylgeranyl diphosphate synthase, type II: MARGE09_P1864.
2. Geranyl diphosphate + Isopentenyl diphosphate => trans,trans-Farnesyl diphosphate. Geranyl diphosphate + Isopentenyl diphosphate <=> Diphosphate + trans,trans-Farnesyl diphosphate (R02003, EC 2.5.1.10). Catalysed by geranylgeranyl diphosphate synthase, type II: MARGE09_P1864.
3. trans,trans-Farnesyl diphosphate + Isopentenyl diphosphate => Geranylgeranyl diphosphate. trans,trans-Farnesyl diphosphate + Isopentenyl diphosphate <=> Diphosphate + Geranylgeranyl diphosphate (R02061, EC 2.5.1.29). Catalysed by geranylgeranyl diphosphate synthase, type II: MARGE09_P1864.

## Further reactions
  Acetyl-CoA <=> Acetoacetyl-CoA. 2 Acetyl-CoA <=> CoA + Acetoacetyl-CoA (R00238, EC 2.3.1.9). Catalysed by acetyl-CoA C-acetyltransferase: MARGE09_P0661, MARGE09_P0961.
  trans-Anhydromevalonate 5-phosphate => Isopentenyl phosphate. trans-Anhydromevalonate 5-phosphate <=> Isopentenyl phosphate + CO2 (R12895, EC 4.1.1.126). Catalysed by flavin prenyltransferase: MARGE09_P1725.
  1-Hydroxy-2-methyl-2-butenyl 4-diphosphate => Dimethylallyl diphosphate. Dimethylallyl diphosphate + 2 Oxidized ferredoxin + H2O <=> 1-Hydroxy-2-methyl-2-butenyl 4-diphosphate + 2 Reduced ferredoxin + 2 H+ (R08210, EC 1.17.7.4). Catalysed by 4-hydroxy-3-methylbut-2-en-1-yl diphosphate reductase: MARGE09_P0755.
  trans,trans-Farnesyl diphosphate => di-trans,poly-cis-Undecaprenyl diphosphate. trans,trans-Farnesyl diphosphate + 8 Isopentenyl diphosphate <=> di-trans,poly-cis-Undecaprenyl diphosphate + 8 Diphosphate (R06447, EC 2.5.1.31). Catalysed by undecaprenyl diphosphate synthase: MARGE09_P1697.
  trans,trans-Farnesyl diphosphate => all-trans-Octaprenyl diphosphate. trans,trans-Farnesyl diphosphate + 5 Isopentenyl diphosphate <=> all-trans-Octaprenyl diphosphate + 5 Diphosphate (R09248, EC 2.5.1.90). Catalysed by octaprenyl-diphosphate synthase: MARGE09_P0621.

## Compounds on the reference map, across all species
Pyruvate; Acetyl-CoA; D-Glyceraldehyde 3-phosphate; Isopentenyl diphosphate; Dimethylallyl diphosphate; Acetoacetyl-CoA; Geranyl diphosphate; Geranylgeranyl diphosphate; (S)-3-Hydroxy-3-methylglutaryl-CoA; (R)-Mevalonate; trans,trans-Farnesyl diphosphate; (R)-5-Phosphomevalonate; (2E,6E)-Farnesol; (R)-5-Diphosphomevalonate; all-trans-Hexaprenyl diphosphate; cis-1,4-Polyisoprene; 2-trans,6-trans-Farnesal; all-trans-Nonaprenyl diphosphate; all-trans-Octaprenyl diphosphate; all-trans-Heptaprenyl diphosphate; Protein C-terminal S-farnesyl-L-cysteine; di-trans,poly-cis-Undecaprenyl diphosphate; Protein C-terminal S-farnesyl-L-cysteine methyl ester; Phytyl diphosphate; ditrans,polycis-Polyprenyl diphosphate; Polyprenol; 2-C-Methyl-D-erythritol 4-phosphate; 4-(Cytidine 5'-diphospho)-2-C-methyl-D-erythritol; 2-Phospho-4-(cytidine 5'-diphospho)-2-C-methyl-D-erythritol; 1-Deoxy-D-xylulose 5-phosphate; 2-C-Methyl-D-erythritol 2,4-cyclodiphosphate; 1-Hydroxy-2-methyl-2-butenyl 4-diphosphate; Isoprene; 2-cis,6-trans-Farnesyl diphosphate; all-trans-Decaprenyl diphosphate; trans,octacis-Decaprenyl diphosphate; Farnesylcysteine; 2-cis,6-cis-Farnesyl diphosphate; tritrans,heptacis-Undecaprenyl diphosphate; trans,polycis-Polyprenyl diphosphate; S-Farnesyl protein; trans,trans-Farnesyl phosphate; Isopentenyl phosphate; (R)-Mevalonate 3-phosphate; (R)-Mevalonate 3,5-bisphosphate; trans-Anhydromevalonate 5-phosphate

## Related pathways
  Glycolysis / Gluconeogenesis; Ubiquinone and other terpenoid-quinone biosynthesis; Cysteine and methionine metabolism
